Organism: Elaeophora elaphi. Proteins placed by automatic annotation (unreviewed entries).

Sub-pathway: L-tryptophan from chorismate
Step 5 of 5: tryptophan synthase (EC 4.2.1.20). Genes: A0A0R3RTC6
  (1S,2R)-1-C-(indol-3-yl)glycerol 3-phosphate + L-serine = D-glyceraldehyde 3-phosphate + L-tryptophan + H2O [RHEA:10532]

Pathway: L-tryptophan biosynthesis (amino-acid biosynthesis) in Elaeophora elaphi.
